Triacylglycerol biosynthesis in Metarhizium brunneum

Class: Glycerolipid metabolism. Proteins placed by automatic annotation (unreviewed entries).

Member: diacylglycerol O-acyltransferase (EC 2.3.1.20). Genes: DGAT2A (G6M90_00g109810, A0A7D5V5L9)
  an acyl-CoA + a 1,2-diacyl-sn-glycerol = a triacyl-sn-glycerol + CoA [RHEA:10868]
